# Cell wall organisation > sporopollenin > biosynthesis > hydroxyalkyl alpha-pyrone synthase

Organism: Selaginella moellendorffii
Source: MapMan bin assignment (PLAZA 5.0)

Genes assigned to this bin (1):
- SMO266G0011

Identifier: 21.8.1.5
Parent bin: Cell wall organisation > sporopollenin > biosynthesis
